A KEGG organism pathway
Organism: Sarcophilus harrisii (Tasmanian devil) (Eukaryotes > Animals > Mammals > other Metatheria)
The steps and any description are KEGG's general ones. This genome's genes are matched to them by orthology.

## Interactions and regulation (reference wiring, genes placed by orthology)
Thromboxane A2 activates TBXA2R.
TBXA2R activates GNA13 and GNAQ.
GNA13 activates ARHGEF1/ARHGEF12.
ARHGEF1/ARHGEF12 activates RHOA.
RHOA activates ROCK1/ROCK2.
ROCK1/ROCK2 activates PPP1CA group (PPP1CA, PPP1CC, PPP1CB, PPP1R12A) by phosphorylation.
PPP1CA group activates 100919651 [MYL12]/100920097 [MYL12] by dephosphorylation.
GNAQ activates PLCB3 group (PLCB3, PLCB2, PLCB4, PLCB1).
PLCB3 group activates D-myo-Inositol 1,4,5-trisphosphate and Diacylglycerol.
D-myo-Inositol 1,4,5-trisphosphate activates ITPR1/ITPR2/ITPR3.
Diacylglycerol activates PRKCZ/PRKCI and RASGRP1/RASGRP2.
RASGRP1/RASGRP2 activates RAP1A/RAP1B.
RASGRP1/RASGRP2 indirectly activates PLA2G4E group (PLA2G4E, PLA2G4B, PLA2G4D, PLA2G4F, PLA2G4C, PLA2G4A).
RAP1A/RAP1B activates APBB1IP.
APBB1IP activates TLN2/TLN1.
TLN2/TLN1 activates ITGA2B/ITGB3.
ITGA2B/ITGB3 activates GNA13.
ITGA2B/ITGB3 binds FGA/FGB/FGG.
GNA13 activates SRC.
SRC activates ARHGAP35 by phosphorylation.
ARHGAP35 inhibits RHOA.
PLA2G4E group activates Arachidonate.
PRKCZ/PRKCI activates RAP1A/RAP1B.
F2 activates F2R/F2RL3.
F2R/F2RL3 activates GNA13 and GNAQ.
STIM1 indirectly activates ORAI1.
ADP activates P2RY1 and P2RY12.
P2RY1 activates GNAQ.
P2RY12 activates GNAI2/GNAI1/GNAI3.
GNAI2/GNAI1/GNAI3 activates PIK3CG/PIK3R5.
GNAI2/GNAI1/GNAI3 inhibits ADCY1 group (ADCY1, ADCY2, ADCY3, ADCY4, ADCY6, ADCY7, ADCY8, ADCY9).
ADCY1 group activates 3',5'-Cyclic AMP.
3',5'-Cyclic AMP inhibits ITPR1/ITPR2/ITPR3.
3',5'-Cyclic AMP activates PRKACA group (PRKACA, PRKACB, 100913731 [PKA], 100929360 [PKA]).
PRKACA group activates VASP by phosphorylation.
VASP activates ACTB group (ACTB, ACTG1, 100916712 [ACTB_G1], 100923807 [ACTB_G1]).
ACTB group activates ITGA2B/ITGB3.
Calcium cation activates MYLK4/MYLK3 and RASGRP1/RASGRP2.
MYLK4/MYLK3 activates 100919651 [MYL12]/100920097 [MYL12] by phosphorylation.
FERMT3 activates ITGA2B/ITGB3.
COL1A2/COL1A1/COL3A1 activates 100916115 [GP6] group (100916115 [GP6], 100926039 [GP6], 105750216 [GP6], 111720256 [GP6]) and ITGA2/ITGB1.
100916115 [GP6] group binds LYN, FYN and FCER1G.
FCER1G binds SYK.
FCER1G activates PIK3CB group (PIK3CB, PIK3CA, PIK3CD, PIK3R1, PIK3R2, PIK3R3).
PIK3CB group indirectly activates the complex of LCP2 + BTK + PLCG2 and AKT3/AKT1/AKT2.
AKT3/AKT1/AKT2 activates NOS3 by phosphorylation.
NOS3 activates Nitric oxide.
Nitric oxide activates GUCY1A1 group (GUCY1A1, GUCY1A2, GUCY1B1, 100932257 [GUCY1B]).
GUCY1A1 group activates 3',5'-Cyclic GMP.
3',5'-Cyclic GMP activates PRKG1/PRKG2.
PRKG1/PRKG2 activates MAPK14 group (MAPK14, MAPK13, MAPK12, MAPK11).
MAPK14 group activates MAPK1/MAPK3.
MAPK1/MAPK3 indirectly activates PLA2G4E group.
FYN activates FCER1G by phosphorylation.
LYN activates FCER1G by phosphorylation.
ITGA2/ITGB1 activates PIK3CB group.
Prostaglandin I2 activates PTGIR.
PTGIR activates GNAS.
GNAS activates ADCY1 group.
Phosphatidylinositol-3,4,5-trisphosphate activates RASGRP1/RASGRP2 and AKT3/AKT1/AKT2.
SYK activates PLCG2.
PLCG2 activates D-myo-Inositol 1,4,5-trisphosphate and Diacylglycerol.
ADAMTS13 inhibits VWF.
VWF activates the complex of GP1BA + GP1BB + GP9.
The complex of GP1BA + GP1BB + GP9 binds LYN.
The complex of GP1BA + GP1BB + GP9 activates PIK3CB group.
PTGS1 activates Prostaglandin H2 and Prostaglandin G2.
TBXAS1 activates Thromboxane A2.

## Genes
MAPK1 (100913231): mitogen-activated protein kinase 1 isoform X1 [K04371; EC 2.7.11.24]
AKT3 (100913262): RAC-gamma serine/threonine-protein kinase [K04456; EC 2.7.11.1]
NOS3 (100913437): nitric oxide synthase, endothelial [K13242; EC 1.14.13.39]
PLA2G4E (100913647): cytosolic phospholipase A2 epsilon [K16342; EC 3.1.1.4]
100913731: cAMP-dependent protein kinase catalytic subunit alpha-like [K04345; EC 2.7.11.11]
ARHGEF12 (100913854): rho guanine nucleotide exchange factor 12 isoform X1 [K07532]
ITGB1 (100913968): integrin beta-1 isoform X1 [K05719]
PTGS1 (100914094): prostaglandin G/H synthase 1 isoform X1 [K00509; EC 1.14.99.1]
PLA2G4B (100914602): cytosolic phospholipase A2 beta [K16342; EC 3.1.1.4]
GNAI2 (100914706): guanine nucleotide-binding protein G(i) subunit alpha-2 [K04630]
GP1BA (100915092): platelet glycoprotein Ib alpha chain [K06261]
PPP1CA (100915116): serine/threonine-protein phosphatase PP1-alpha catalytic subunit [K06269; EC 3.1.3.16]
P2RY12 (100915158): P2Y purinoceptor 12 [K04298]
F2 (100915186): prothrombin [K01313; EC 3.4.21.5]
PRKACA (100915481): cAMP-dependent protein kinase catalytic subunit alpha [K04345; EC 2.7.11.11]
F2RL3 (100915832): proteinase-activated receptor 4 [K04236]
COL1A2 (100916041): collagen alpha-2(I) chain [K06236]
100916115: platelet glycoprotein VI-like isoform X1 [K06264]
RASGRP2 (100916150): RAS guanyl-releasing protein 2 [K12361]
GNAQ (100916183): guanine nucleotide-binding protein G(q) subunit alpha isoform X1 [K04634]
PRKCZ (100916377): protein kinase C zeta type isoform X1 [K18952; EC 2.7.11.13]
ROCK1 (100916611): rho-associated protein kinase 1 isoform X1 [K04514; EC 2.7.11.39]
100916712: LOW QUALITY PROTEIN: actin, cytoplasmic 2 [K05692]
GNAI1 (100916740): guanine nucleotide-binding protein G(i) subunit alpha-1 isoform X1 [K04630]
ROCK2 (100916865): rho-associated protein kinase 2 isoform X1 [K17388; EC 2.7.11.39]
ITPR3 (100916996): inositol 1,4,5-trisphosphate receptor type 3 isoform X2 [K04960]
PLA2G4D (100917893): cytosolic phospholipase A2 delta [K16342; EC 3.1.1.4]
AKT1 (100917987): RAC-alpha serine/threonine-protein kinase [K04456; EC 2.7.11.1]
MYLK4 (100918090): myosin light chain kinase family member 4 isoform X1 [K00907; EC 2.7.11.18]
P2RY1 (100918117): P2Y purinoceptor 1 [K04270]
PLA2G4F (100918158): cytosolic phospholipase A2 zeta isoform X1 [K16342; EC 3.1.1.4]
ITPR1 (100918532): inositol 1,4,5-trisphosphate receptor type 1 isoform X7 [K04958]
TBXA2R (100918784): thromboxane A2 receptor [K04264]
SNAP23 (100918934): synaptosomal-associated protein 23 [K08508]
ACTB (100919051): actin, cytoplasmic 1 [K05692]
PLCG2 (100919206): 1-phosphatidylinositol 4,5-bisphosphate phosphodiesterase gamma-2 isoform X2 [K05859; EC 3.1.4.11]
100919651: myosin regulatory light polypeptide 9 isoform X2 [K12757]
100920097: myosin regulatory light chain 12B [K12757]
RAP1B (100920135): ras-related protein Rap-1b [K07836]
ADCY4 (100920243): adenylate cyclase type 4 isoform X1 [K08044; EC 4.6.1.1]
APBB1IP (100920485): amyloid beta A4 precursor protein-binding family B member 1-interacting protein [K17704]
PPP1CC (100920526): serine/threonine-protein phosphatase PP1-gamma catalytic subunit isoform X1 [K06269; EC 3.1.3.16]
ITGB3 (100920734): integrin beta-3 [K06493]
ITPR2 (100921270): inositol 1,4,5-trisphosphate receptor type 2 [K04959]
LCP2 (100921649): lymphocyte cytosolic protein 2 [K07361]
RHOA (100921931): transforming protein RhoA [K04513]
ADCY1 (100922193): adenylate cyclase type 1 [K08041; EC 4.6.1.1]
ADCY2 (100922434): adenylate cyclase type 2 [K08042; EC 4.6.1.1]
PLCB3 (100922938): 1-phosphatidylinositol 4,5-bisphosphate phosphodiesterase beta-3 [K05858; EC 3.1.4.11]
FYN (100923088): tyrosine-protein kinase Fyn isoform X1 [K05703; EC 2.7.10.2]
FCER1G (100923264): high affinity immunoglobulin epsilon receptor subunit gamma [K07983]
RASGRP1 (100923297): RAS guanyl-releasing protein 1 isoform X1 [K04350]
100923807: actin, cytoplasmic type 5 [K05692]
ADCY8 (100923926): adenylate cyclase type 8 isoform X1 [K08048; EC 4.6.1.1]
COL1A1 (100924667): collagen alpha-1(I) chain isoform X1 [K06236]
ADAMTS13 (100924870): A disintegrin and metalloproteinase with thrombospondin motifs 13 [K08627; EC 3.4.24.87]
PIK3R1 (100924976): phosphatidylinositol 3-kinase regulatory subunit alpha isoform X2 [K02649]
MAPK14 (100925013): mitogen-activated protein kinase 14 isoform X2 [K04441; EC 2.7.11.24]
MYLK3 (100925131): myosin light chain kinase 3 isoform X1 [K00907; EC 2.7.11.18]
AKT2 (100925440): RAC-beta serine/threonine-protein kinase [K04456; EC 2.7.11.1]
MAPK13 (100925447): mitogen-activated protein kinase 13 [K04441; EC 2.7.11.24]
PIK3CG (100925455): phosphatidylinositol 4,5-bisphosphate 3-kinase catalytic subunit gamma isoform [K21289; EC 2.7.1.153]
PRKCI (100925605): protein kinase C iota type [K06069; EC 2.7.11.13]
ADCY3 (100925657): adenylate cyclase type 3 [K08043; EC 4.6.1.1]
ADCY9 (100926025): adenylate cyclase type 9 isoform X2 [K08049; EC 4.6.1.1]
100926039: platelet glycoprotein VI [K06264]
SRC (100926529): proto-oncogene tyrosine-protein kinase Src isoform X3 [K05704; EC 2.7.10.2]
PIK3R2 (100926892): phosphatidylinositol 3-kinase regulatory subunit beta [K02649]
PPP1R12A (100926931): protein phosphatase 1 regulatory subunit 12A isoform X1 [K06270]
PLA2G4C (100927005): cytosolic phospholipase A2 gamma isoform X1 [K16342; EC 3.1.1.4]
PLA2G4A (100927268): cytosolic phospholipase A2 isoform X1 [K16342; EC 3.1.1.4]
PRKG2 (100927283): cGMP-dependent protein kinase 2 isoform X1 [K19477; EC 2.7.11.12]
ACTG1 (100928302): actin, cytoplasmic 2 [K05692]
TLN2 (100928323): talin-2 [K06271]
GUCY1A1 (100928661): guanylate cyclase soluble subunit alpha-1 [K12318; EC 4.6.1.2]
GNAI3 (100928725): guanine nucleotide-binding protein G(i) subunit alpha [K04630]
MAPK12 (100928729): mitogen-activated protein kinase 12 isoform X1 [K04441; EC 2.7.11.24]
PRKG1 (100928746): cGMP-dependent protein kinase 1 isoform X1 [K07376; EC 2.7.11.12]
MAPK11 (100928990): LOW QUALITY PROTEIN: mitogen-activated protein kinase 11 [K04441; EC 2.7.11.24]
PLCB2 (100929015): 1-phosphatidylinositol 4,5-bisphosphate phosphodiesterase beta-2 isoform X1 [K05858; EC 3.1.4.11]
BTK (100929183): tyrosine-protein kinase BTK [K07370; EC 2.7.10.2]
LYN (100929196): tyrosine-protein kinase Lyn isoform X1 [K05854; EC 2.7.10.2]
ADCY7 (100929278): adenylate cyclase type 7 isoform X3 [K08047; EC 4.6.1.1]
GUCY1A2 (100929308): guanylate cyclase soluble subunit alpha-2 [K12318; EC 4.6.1.2]
100929360: cAMP-dependent protein kinase catalytic subunit alpha [K04345; EC 2.7.11.11]
FGG (100929683): fibrinogen gamma chain isoform X1 [K03905]
PIK3CB (100929811): phosphatidylinositol 4,5-bisphosphate 3-kinase catalytic subunit beta isoform [K00922; EC 2.7.1.153]
FGA (100929947): fibrinogen alpha chain [K03903]
GP9 (100930068): platelet glycoprotein IX isoform X1 [K06263]
FGB (100930207): fibrinogen beta chain [K03904]
COL3A1 (100930256): collagen alpha-1(III) chain [K19720]
PPP1CB (100930570): serine/threonine-protein phosphatase PP1-beta catalytic subunit [K06269; EC 3.1.3.16]
GNAS (100930666): guanine nucleotide-binding protein G(s) subunit alpha [K04632]
PIK3R5 (100931238): phosphoinositide 3-kinase regulatory subunit 5 isoform X1 [K21290]
GUCY1B1 (100931427): guanylate cyclase soluble subunit beta-1 isoform X2 [K12319; EC 4.6.1.2]
VASP (100931658): vasodilator-stimulated phosphoprotein isoform X1 [K06274]
ITGA2B (100932021): integrin alpha-IIb [K06476]
PIK3CA (100932099): phosphatidylinositol 4,5-bisphosphate 3-kinase catalytic subunit alpha isoform [K00922; EC 2.7.1.153]
GNA13 (100932191): guanine nucleotide-binding protein subunit alpha-13 [K04639]
100932257: guanylate cyclase soluble subunit beta-2-like [K12319; EC 4.6.1.2]
ADCY6 (100932634): adenylate cyclase type 6 isoform X1 [K08046; EC 4.6.1.1]
SYK (100932859): tyrosine-protein kinase SYK isoform X1 [K05855; EC 2.7.10.2]
TLN1 (100933116): talin-1 [K06271]
TBXAS1 (100933239): thromboxane-A synthase isoform X1 [K01832; EC 5.3.99.5]
VWF (100933673): von Willebrand factor [K03900]
PLCB4 (100934049): 1-phosphatidylinositol 4,5-bisphosphate phosphodiesterase beta-4 isoform X1 [K05858; EC 3.1.4.11]
PRKACB (100934183): cAMP-dependent protein kinase catalytic subunit beta isoform X2 [K04345; EC 2.7.11.11]
PLCB1 (100934311): 1-phosphatidylinositol 4,5-bisphosphate phosphodiesterase beta-1 isoform X1 [K05858; EC 3.1.4.11]
MAPK3 (100934330): mitogen-activated protein kinase 3 [K04371; EC 2.7.11.24]
F2R (100934757): proteinase-activated receptor 1 [K03914]
ARHGAP35 (100935037): LOW QUALITY PROTEIN: rho GTPase-activating protein 35 [K05732]
PIK3R3 (100935230): phosphatidylinositol 3-kinase regulatory subunit gamma isoform X1 [K02649]
STIM1 (100935384): stromal interaction molecule 1 isoform X1 [K16059]
RAP1A (100935403): ras-related protein Rap-1A isoform X2 [K04353]
ITGA2 (105749727): integrin alpha-2 [K06481]
PIK3CD (105749979): phosphatidylinositol 4,5-bisphosphate 3-kinase catalytic subunit delta isoform [K00922; EC 2.7.1.153]
ARHGEF1 (105750075): LOW QUALITY PROTEIN: rho guanine nucleotide exchange factor 1 [K12330]
105750216: platelet glycoprotein VI isoform X1 [K06264]
FERMT3 (105750980): fermitin family homolog 3 [K17084]
ORAI1 (111719559): calcium release-activated calcium channel protein 1 [K16056]
PTGIR (111720189): prostacyclin receptor [K04263]
111720256: platelet glycoprotein VI-like [K06264]
GP1BB (116420869): platelet glycoprotein Ib beta chain [K06262]
VAMP8 (116421250): vesicle-associated membrane protein 8 [K08512]

## Compounds on the reference map, across all species
ATP; ADP; Calcium cation; Diacylglycerol; Arachidonate; Prostaglandin H2; Nitric oxide; 3',5'-Cyclic AMP; 3',5'-Cyclic GMP; D-myo-Inositol 1,4,5-trisphosphate; Prostaglandin I2; Thromboxane A2; Prostaglandin G2; Phosphatidylinositol-3,4,5-trisphosphate

The pathway described above: Platelet activation - Sarcophilus harrisii (Tasmanian devil)
KEGG pathway shr04611
Class: Organismal Systems > Immune system

Platelets play a key and beneficial role for primary hemostasis on the disruption of the integrity of vessel wall. Platelet adhesion and activation at sites of vascular wall injury is initiated by adhesion to adhesive macromolecules, such as collagen and von Willebrand factor (vWF), or by soluble platelet agonists, such as ADP, thrombin, and thromboxane A2. Different receptors are stimulated by various agonists, almost converging in increasing intracellular Ca2+ concentration that stimulate platelet shape change and granule secretion and ultimately induce the "inside-out" signaling process leading to activation of the ligand-binding function of integrin alpha IIb beta 3. Binding of alpha IIb beta 3 to its ligands, mainly fibrinogen, mediates platelet adhesion and aggregation and triggers "outside-in" signaling, resulting in platelet spreading, additional granule secretion, stabilization of platelet adhesion and aggregation, and clot retraction.

## Related pathways
Arachidonic acid metabolism; Rap1 signaling pathway; Calcium signaling pathway; PI3K-Akt signaling pathway; Complement and coagulation cascades; Renal cell carcinoma
